Atrazine degradation - Xylophilus sp. GOD-11R
KEGG pathway xyg00791
Organism: Xylophilus sp. GOD-11R (Prokaryotes > Bacteria > Betaproteobacteria > Xylophilus)
The steps and any description are KEGG's general ones. This genome's genes are matched to them by orthology.
Class: Metabolism > Xenobiotics biodegradation and metabolism

## Reactions
Urea => CO2. Urea + H2O <=> CO2 + 2 Ammonia (R00131, EC 3.5.1.5). Catalysed by urease subunit alpha: ureC (R9X41_19765); urease subunit beta: R9X41_19770; urease subunit gamma: R9X41_19780.
Urea-1-carboxylate => CO2. Urea-1-carboxylate + H2O <=> 2 CO2 + 2 Ammonia (R00005, EC 3.5.1.54). Catalysed by allophanate hydrolase: atzF (R9X41_03480).
Urea => HCO3-. Urea + 2 H2O <=> HCO3- + 2 Ammonia (R13420, EC 3.5.1.5). Catalysed by urease subunit alpha: ureC; urease subunit beta: R9X41_19770; urease subunit gamma: R9X41_19780.
1-Carboxybiuret => Urea-1,3-dicarboxylate. 1-Carboxybiuret + H2O <=> Urea-1,3-dicarboxylate + Ammonia (R12333, EC 3.5.1.131). Catalysed by 1-carboxybiuret hydrolase: R9X41_03455, R9X41_06435.
Biuret => Urea-1-carboxylate. Biuret + H2O <=> Urea-1-carboxylate + Ammonia (R05563, EC 3.5.1.84). Catalysed by biuret amidohydrolase: R9X41_01925, R9X41_03425, R9X41_03415.
